Organism: Parahaliea aestuarii. Proteins placed by automatic annotation (unreviewed entries).

Sub-pathway: AMP from ADP
Step 1 of 1: adenylate kinase (EC 2.7.4.3). Genes: adk (FVW59_09610, A0A5C8ZSN7)
  AMP + ATP = 2 ADP [RHEA:12973]

Pathway: AMP biosynthesis via salvage pathway (purine metabolism) in Parahaliea aestuarii.
